MapMan bin: Cellular respiration > oxidative phosphorylation > ATP synthase complex > peripheral MF1 subcomplex > subunit alpha
Species: Lotus japonicus
Database: MapMan bin assignment (PLAZA 5.0)
Identifier: 2.4.6.2.1
Parent bin: Cellular respiration > oxidative phosphorylation > ATP synthase complex > peripheral MF1 subcomplex

Genes assigned to this bin (1):
- LjContig00439g0018024
